Protoporphyrin-IX biosynthesis in Candidatus Nitrosomarinus catalinensis

Class: Porphyrin-containing compound metabolism. Proteins placed by automatic annotation (unreviewed entries).

Sub-pathway: 5-aminolevulinate from L-glutamyl-tRNA(Glu)
Step 1 of 2: glutamyl-tRNA reductase (EC 1.2.1.70). Genes: hemA_2 (NMSP_1445, A0A2Z2HMA8), hemA_1 (NMSP_1164, A0A2Z2HV87)
  (S)-4-amino-5-oxopentanoate + tRNA(Glu) + NADP(+) = L-glutamyl-tRNA(Glu) + NADPH + H(+) [RHEA:12344]
Step 2 of 2: glutamate-1-semialdehyde 2,1-aminomutase (EC 5.4.3.8). Genes: hemL_4 (NMSP_1186, A0A2Z2HLD3)
  (S)-4-amino-5-oxopentanoate = 5-aminolevulinate [RHEA:14265]

Sub-pathway: coproporphyrinogen-III from 5-aminolevulinate
Step 1 of 4: porphobilinogen synthase (EC 4.2.1.24). Genes: NMSP_1165 (A0A2Z2HLB0)
  2 5-aminolevulinate = porphobilinogen + 2 H2O + H(+) [RHEA:24064]
